Araha.34278s0001 targets
Arabidopsis halleri, PlantRegMap

Method: promoter scan with the factor's binding motif, no further support

Genes with the motif in their promoter (529):
Araha.55002s0001 Araha.6366s0010 Araha.11630s0019 Araha.9214s0003 Araha.21679s0002 Araha.2722s0008 Araha.21305s0009 Araha.28943s0006 Araha.4249s0011 Araha.2459s0008 Araha.6499s0003 Araha.3152s0004 Araha.56567s0001 Araha.2690s0003 Araha.0323s0009 Araha.11756s0076 Araha.3212s0002 Araha.7999s0007 Araha.43982s0006 Araha.0396s0001 Araha.35185s0001 Araha.2752s0001 Araha.38915s0004 Araha.23055s0001 Araha.16261s0008
Araha.40425s0004 Araha.21372s0011 Araha.15345s0008 Araha.1155s0001 Araha.35607s0012 Araha.13116s0005 Araha.4867s0001 Araha.22084s0001 Araha.23752s0006 Araha.18459s0016 Araha.5789s0004 Araha.9032s0001 Araha.13019s0004 Araha.11756s0142 Araha.36719s0001 Araha.9453s0001 Araha.13676s0002 Araha.22172s0001 Araha.1403s0001 Araha.6556s0008 Araha.1295s0002 Araha.25001s0001 Araha.3179s0006 Araha.15426s0001 Araha.6970s0004
Araha.23798s0001 Araha.11303s0001 Araha.9536s0008 Araha.51012s0001 Araha.23810s0008 Araha.12053s0021 Araha.2296s0024 Araha.2167s0007 Araha.10191s0002 Araha.1089s0004 Araha.72336s0001 Araha.23701s0004 Araha.3112s0004 Araha.22931s0003 Araha.12291s0004 Araha.11242s0014 Araha.3055s0008 Araha.1578s0018 Araha.11756s0134 Araha.2415s0007 Araha.9895s0002 Araha.2471s0012 Araha.16812s0001 Araha.8674s0013 Araha.14249s0001
Araha.1373s0007 Araha.52435s0001 Araha.9462s0010 Araha.11756s0036 Araha.4629s0004 Araha.1898s0004 Araha.13266s0008 Araha.11074s0003 Araha.15521s0003 Araha.6837s0003 Araha.12085s0001 Araha.32749s0001 Araha.0890s0008 Araha.10499s0009 Araha.10766s0006 Araha.7561s0001 Araha.29465s0003 Araha.10766s0004 Araha.3072s0001 Araha.3468s0001 Araha.14524s0002 Araha.58577s0002 Araha.18939s0002 Araha.9087s0008 Araha.7365s0003
Araha.6988s0002 Araha.3105s0019 Araha.1298s0002 Araha.2124s0012 Araha.6753s0001 Araha.47708s0005 Araha.20800s0003 Araha.6988s0001 Araha.10452s0001 Araha.20476s0004 Araha.62388s0001 Araha.13651s0002 Araha.6396s0014 Araha.13532s0008 Araha.66448s0004 Araha.18108s0004 Araha.9848s0002 Araha.4414s0007 Araha.5826s0001 Araha.13949s0008 Araha.11357s0006 Araha.34789s0007 Araha.10522s0003 Araha.0783s0003 Araha.14840s0001
Araha.2009s0002 Araha.30177s0003 Araha.11756s0253 Araha.27788s0005 Araha.38155s0001 Araha.15627s0001 Araha.3403s0030 Araha.2597s0003 Araha.2561s0011 Araha.47392s0001 Araha.42864s0002 Araha.5596s0001 Araha.5826s0011 Araha.14088s0002 Araha.5855s0004 Araha.4128s0001 Araha.68411s0001 Araha.12732s0017 Araha.4414s0011 Araha.1510s0003 Araha.21837s0001 Araha.2584s0005 Araha.41700s0001 Araha.2893s0006 Araha.12964s0004
Araha.5004s0004 Araha.18756s0008 Araha.13178s0008 Araha.19218s0005 Araha.5588s0006 Araha.6022s0013 Araha.2965s0001 Araha.10643s0021 Araha.0299s0016 Araha.22287s0005 Araha.17972s0001 Araha.15953s0002 Araha.11129s0008 Araha.2553s0005 Araha.16488s0005 Araha.8819s0011 Araha.6837s0005 Araha.12182s0001 Araha.2370s0002 Araha.11756s0433 Araha.9897s0003 Araha.1807s0006 Araha.21611s0002 Araha.21283s0004 Araha.2637s0019
Araha.1084s0029 Araha.5618s0006 Araha.3539s0018 Araha.0850s0006 Araha.12544s0002 Araha.5150s0018 Araha.12215s0003 Araha.1657s0004 Araha.6503s0002 Araha.11539s0001 Araha.5099s0002 Araha.4080s0003 Araha.0396s0002 Araha.7406s0019 Araha.3362s0014 Araha.1084s0028 Araha.28740s0003 Araha.8367s0003 Araha.7513s0010 Araha.12073s0004 Araha.20073s0007 Araha.19643s0001 Araha.3147s0014 Araha.5540s0005 Araha.15990s0008
Araha.14121s0001 Araha.12605s0007 Araha.54171s0001 Araha.11756s0143 Araha.5599s0012 Araha.6424s0017 Araha.1049s0001 Araha.6840s0002 Araha.4737s0003 Araha.2389s0024 Araha.29902s0001 Araha.1578s0029 Araha.55161s0001 Araha.19449s0005 Araha.0941s0001 Araha.7834s0005 Araha.1807s0005 Araha.7678s0001 Araha.2725s0004 Araha.57727s0001 Araha.6019s0003 Araha.23420s0004 Araha.7451s0003 Araha.12776s0002 Araha.11100s0003
Araha.28316s0002 Araha.13465s0004 Araha.12231s0008 Araha.5513s0002 Araha.6424s0010 Araha.25874s0010 Araha.1643s0002 Araha.22181s0001 Araha.27810s0007 Araha.61731s0002 Araha.11756s0227 Araha.18316s0001 Araha.10572s0002 Araha.10643s0022 Araha.9182s0006 Araha.12146s0012 Araha.25089s0003 Araha.2119s0021 Araha.42136s0001 Araha.1540s0002 Araha.21908s0006 Araha.32030s0002 Araha.69626s0001 Araha.22556s0007 Araha.7612s0005
Araha.16118s0003 Araha.3362s0015 Araha.26259s0002 Araha.6970s0017 Araha.11901s0002 Araha.22999s0005 Araha.8689s0023 Araha.11756s0035 Araha.9743s0001 Araha.4229s0009 Araha.51168s0001 Araha.3659s0002 Araha.15942s0002 Araha.3842s0002 Araha.1101s0008 Araha.2212s0002 Araha.30177s0005 Araha.24682s0002 Araha.18617s0003 Araha.28151s0001 Araha.24378s0004 Araha.11841s0001 Araha.1853s0004 Araha.29413s0007 Araha.61722s0001
Araha.8816s0002 Araha.5843s0004 Araha.30686s0001 Araha.3696s0005 Araha.0625s0002 Araha.5101s0003 Araha.0386s0005 Araha.2363s0001 Araha.23533s0001 Araha.5389s0001 Araha.12684s0001 Araha.33190s0001 Araha.1138s0030 Araha.1976s0004 Araha.11024s0006 Araha.11660s0008 Araha.18075s0007 Araha.2866s0011 Araha.27482s0001 Araha.1132s0001 Araha.21076s0003 Araha.0665s0005 Araha.3205s0031 Araha.9369s0007 Araha.16461s0002
Araha.15383s0006 Araha.7024s0004 Araha.4027s0010 Araha.58054s0001 Araha.0278s0001 Araha.20653s0005 Araha.14084s0005 Araha.2722s0007 Araha.1835s0009 Araha.15624s0003 Araha.2985s0003 Araha.5101s0002 Araha.1252s0007 Araha.25874s0011 Araha.3495s0022 Araha.14402s0007 Araha.35002s0001 Araha.4414s0010 Araha.2389s0023 Araha.4197s0001 Araha.45668s0001 Araha.0661s0014 Araha.14034s0014 Araha.35400s0007 Araha.15627s0007
Araha.11097s0007 Araha.20405s0004 Araha.5534s0001 Araha.30013s0002 Araha.11756s0222 Araha.4931s0007 Araha.9925s0010 Araha.2214s0023 Araha.4949s0001 Araha.1975s0001 Araha.23780s0001 Araha.18501s0001 Araha.26186s0003 Araha.19794s0002 Araha.2258s0004 Araha.0740s0001 Araha.25117s0001 Araha.10230s0012 Araha.9992s0004 Araha.10973s0006 Araha.7621s0001 Araha.10766s0007 Araha.23368s0023 Araha.4197s0002 Araha.17959s0001
Araha.4092s0010 Araha.12204s0001 Araha.72070s0001 Araha.16703s0003 Araha.8175s0021 Araha.12632s0024 Araha.1373s0003 Araha.57288s0002 Araha.11024s0005 Araha.5635s0016 Araha.3802s0001 Araha.36345s0001 Araha.5635s0013 Araha.2822s0006 Araha.21076s0004 Araha.0709s0005 Araha.4706s0039 Araha.10868s0002 Araha.29402s0003 Araha.63568s0001 Araha.1865s0004 Araha.40425s0005 Araha.21478s0009 Araha.21908s0004 Araha.0363s0012
Araha.8074s0002 Araha.29531s0008 Araha.4737s0002 Araha.7100s0007 Araha.0281s0003 Araha.17406s0007 Araha.19412s0001 Araha.16110s0001 Araha.11551s0028 Araha.4629s0003 Araha.0773s0006 Araha.2782s0005 Araha.32656s0001 Araha.27033s0002 Araha.9960s0002 Araha.10294s0028 Araha.11756s0117 Araha.16028s0001 Araha.11756s0432 Araha.59185s0002 Araha.12146s0013 Araha.16044s0001 Araha.2511s0004 Araha.10294s0003 Araha.12732s0029
Araha.7759s0002 Araha.1433s0002 Araha.18459s0001 Araha.10232s0001 Araha.3685s0001 Araha.1261s0003 Araha.31350s0002 Araha.12168s0003 Araha.8974s0005 Araha.2759s0002 Araha.10499s0004 Araha.47651s0001 Araha.0351s0004 Araha.17809s0001 Araha.2258s0005 Araha.1147s0001 Araha.11100s0005 Araha.21506s0002 Araha.3362s0009 Araha.15627s0014 Araha.5597s0004 Araha.9110s0001 Araha.35397s0005 Araha.48336s0004 Araha.5686s0004
Araha.5635s0012 Araha.4706s0016 Araha.3182s0007 Araha.19868s0002 Araha.8703s0005 Araha.3403s0041 Araha.32804s0002 Araha.0838s0005 Araha.29161s0003 Araha.28382s0001 Araha.20620s0001 Araha.21964s0001 Araha.7802s0002 Araha.5856s0017 Araha.7166s0010 Araha.48500s0005 Araha.7395s0011 Araha.5575s0001 Araha.41534s0001 Araha.6729s0004 Araha.2817s0002 Araha.25874s0008 Araha.0687s0007 Araha.0102s0003 Araha.15540s0002
Araha.5635s0009 Araha.0873s0001 Araha.0556s0001 Araha.17735s0004 Araha.0262s0002 Araha.6022s0015 Araha.4408s0008 Araha.2415s0006 Araha.32525s0001 Araha.22043s0002 Araha.3097s0012 Araha.7110s0002 Araha.10139s0004 Araha.4229s0010 Araha.38864s0001 Araha.11756s0302 Araha.28833s0005 Araha.2363s0008 Araha.2099s0003 Araha.1020s0003 Araha.7314s0001 Araha.5848s0001 Araha.11756s0334 Araha.25334s0003 Araha.5366s0008
Araha.7406s0017 Araha.6052s0001 Araha.39277s0002 Araha.11756s0144 Araha.4968s0010 Araha.13178s0012 Araha.11756s0402 Araha.14524s0001 Araha.12231s0007 Araha.11211s0003 Araha.21185s0006 Araha.10723s0005 Araha.13329s0001 Araha.13158s0002 Araha.7500s0002 Araha.12776s0001 Araha.17115s0001 Araha.0838s0012 Araha.11379s0002 Araha.7805s0006 Araha.11434s0001 Araha.27145s0001 Araha.53528s0001 Araha.13660s0007 Araha.13644s0001
Araha.2479s0003 Araha.9059s0007 Araha.8291s0003 Araha.28595s0001 Araha.9182s0013 Araha.54322s0001 Araha.3205s0007 Araha.11756s0123 Araha.12632s0003 Araha.0740s0004 Araha.5797s0001 Araha.20719s0003 Araha.0490s0008 Araha.22999s0006 Araha.10572s0003 Araha.18685s0003 Araha.3365s0027 Araha.20653s0004 Araha.11756s0080 Araha.2363s0007 Araha.3867s0003 Araha.11756s0296 Araha.3152s0008 Araha.10766s0005 Araha.28833s0007
Araha.22514s0002 Araha.17510s0005 Araha.1657s0011 Araha.20653s0003
